# Arabinogalactan biosynthesis - Mycobacterium - Mycolicibacter terrae
KEGG pathway mter00572
Organism: Mycolicibacter terrae (Prokaryotes > Bacteria > Actinomycetota > Mycolicibacter)
The steps and any description are KEGG's general ones. This genome's genes are matched to them by orthology.
Class: Metabolism > Glycan biosynthesis and metabolism

Galactofuranan biosynthesis, decaprenyl phosphate + UDP-GlcNAc (+ dTDP-Rha/UDP-Galf) => GL-5 (module M00888, complete in this genome):
1) Decaprenol phosphate + UDP-N-acetyl-D-glucosamine => GlcNAc-pyrophosphoryldecaprenol. UDP-N-acetyl-D-glucosamine + Decaprenol phosphate <=> UMP + GlcNAc-pyrophosphoryldecaprenol (R12075, EC 2.7.8.35). Catalysed by UDP-GlcNAc:undecaprenyl-phosphate/decaprenyl-phosphate GlcNAc-1-phosphate transferase: rfe (4434518_01224).
2) GlcNAc-pyrophosphoryldecaprenol + dTDP-L-rhamnose => Rhamnosyl-N-acetyl-glucosaminyl-decaprenyl diphosphate. dTDP-L-rhamnose + GlcNAc-pyrophosphoryldecaprenol <=> dTDP + Rhamnosyl-N-acetyl-glucosaminyl-decaprenyl diphosphate (R12077, EC 2.4.1.289). Catalysed by N-acetylglucosaminyl-diphospho-decaprenol L-rhamnosyltransferase: wbbL1 (4434518_03002).
3) Rhamnosyl-N-acetyl-glucosaminyl-decaprenyl diphosphate + UDP-alpha-D-galactofuranose => Glycolipid 3. UDP-alpha-D-galactofuranose + Rhamnosyl-N-acetyl-glucosaminyl-decaprenyl diphosphate <=> UDP + Glycolipid 3 (R12078, EC 2.4.1.287). Catalysed by rhamnopyranosyl-N-acetylglucosaminyl-diphospho-decaprenol beta-1,3/1,4-galactofuranosyltransferase: glfT1 (4434518_04024).
4) Glycolipid 3 => Glycolipid 4. UDP-alpha-D-galactofuranose + Glycolipid 3 <=> UDP + Glycolipid 4 (R12079, EC 2.4.1.287). Catalysed by rhamnopyranosyl-N-acetylglucosaminyl-diphospho-decaprenol beta-1,3/1,4-galactofuranosyltransferase: glfT1.
5) Glycolipid 4 => Glycolipid 5. UDP-alpha-D-galactofuranose + Glycolipid 4 <=> UDP + Glycolipid 5 (R12080, EC 2.4.1.288). Catalysed by galactofuranosylgalactofuranosylrhamnosyl-N-acetylglucosaminyl-diphospho-decaprenol beta-1,5/1,6-galactofuranosyltransferase: glfT (4434518_04065).

Further reactions:
AGP + Trehalose monomycolate => mAGP. Trehalose monomycolate + AGP <=> alpha,alpha-Trehalose + mAGP (R13278, EC 2.3.1.-). Catalysed by diacylglycerol O-acyltransferase / trehalose O-mycolyltransferase / mycolyltransferase Ag85: fbpB_1 (4434518_01923), fbpB_2 (4434518_03072), fbpA (4434518_04061), fbpC (4434518_04119).

Other genes on the map:
aftA (4434518_04038): transmembrane protein [K13686; EC 2.4.2.46]
4434518_04062: transmembrane protein [K13687; EC 2.4.2.-]
4434518_02351: transmembrane protein [K16647; EC 2.4.2.47]
embA (4434518_04042): indolylacetylinositol arabinosyltransferase [K11385; EC 2.4.2.-]
embB (4434518_04043): indolylacetylinositol arabinosyltransferase [K11386; EC 2.4.2.-]
4434518_00204: transmembrane protein [K16648; EC 2.4.2.-]
msrR_1 (4434518_03004): membrane-bound protein lytR [K27775]
4434518_04021: transmembrane protein [K22902]

Modules complete in this genome:
Galactofuranan biosynthesis, decaprenyl phosphate + UDP-GlcNAc (+ dTDP-Rha/UDP-Galf) => GL-5 (M00888)
